Nitrogen metabolism - Acinetobacter proteolyticus
KEGG pathway aprl00910
Organism: Acinetobacter proteolyticus (Prokaryotes > Bacteria > other Gammaproteobacteria > Acinetobacter)
Projected from a reference pathway through KEGG orthologs, so not all of it need apply to this organism.
Only part of this genome's gene assignments is listed here.
Class: Metabolism > Energy metabolism

The biological process of the nitrogen cycle is a complex interplay among different microorganisms catalyzing different reactions, where nitrogen is found in various oxidation states ranging from +5 in nitrate to -3 in ammonia. The core nitrogen cycle involves four reduction pathways and two oxidation pathways. Nitrogen fixation is the process of reducing atmospheric molecular nitrogen to ammonia, a biologically useful reduced form incorporated into amino acids and other vital compounds. The ability of fixing atmospheric nitrogen by the nitrogenase enzyme complex is present in restricted prokaryotes (diazotrophs). The other reduction pathways are assimilatory nitrate reduction and dissimilatory nitrate reduction both for conversion to ammonia, and denitrification. Denitrification is a respiration in which nitrate or nitrite is reduced as a terminal electron acceptor under low oxygen or anoxic conditions, producing gaseous nitrogen compounds (N2, NO and N2O) to the atmosphere. The two oxidation pathways are nitrification and anaerobic ammonium oxidation (anammox). Nitrification is the oxidation of ammonia (NH3) with oxygen into nitrite followed by the oxidation of nitrite into nitrate. The first step is performed by ammonia-oxidizing microorganisms (e.g., Nitrosomonas and Nitrosococcus) and the second step by nitrite-oxidizing microorganisms (e.g., Nitrobacter). Anammox is a biochemical process of oxidizing ammonium (NH4+) into dinitrogen gas (N2) using nitrite as an electron acceptor. It occurs in the anammoxosome, a membrane bound compartment inside the cytoplasm, of anammox bacteria (e.g., Planctomycetes).

## Reactions
Nitrite => Ammonia. Ammonia + 3 NAD+ + 2 H2O <=> Nitrite + 3 NADH + 3 H+ (R00787, EC 1.7.1.15, 1.7.1.4). Catalysed by nitrite reductase (NADH) large subunit: nirB (PY247_17775); nitrite reductase [NAD(P)H] large subunit: nirD (PY247_17770).
Nitrite => Ammonia. Ammonia + 3 NADP+ + 2 H2O <=> Nitrite + 3 NADPH + 3 H+ (R00789, EC 1.7.1.4). Catalysed by nitrite reductase [NAD(P)H] large subunit: nirD.
Ammonia => L-Glutamine. ATP + L-Glutamate + Ammonia <=> ADP + Orthophosphate + L-Glutamine (R00253, EC 6.3.1.2). Catalysed by glutamine synthetase: glnA (PY247_21170).
L-Glutamate <=> Ammonia. L-Glutamate + NAD+ + H2O <=> 2-Oxoglutarate + Ammonia + NADH + H+ (R00243, EC 1.4.1.3). Catalysed by glutamate dehydrogenase (NAD(P)+): PY247_12215, PY247_14190.
L-Glutamate <=> Ammonia. L-Glutamate + NADP+ + H2O <=> 2-Oxoglutarate + Ammonia + NADPH + H+ (R00248, EC 1.4.1.13, 1.4.1.3, 1.4.1.4). Catalysed by glutamate dehydrogenase (NAD(P)+): PY247_12215, PY247_14190; glutamate dehydrogenase (NADP+): gdhA (PY247_21555); glutamate synthase (NADPH) large chain: gltB (PY247_07140).
L-Glutamine => L-Glutamate. 2 L-Glutamate + NADP+ <=> L-Glutamine + 2-Oxoglutarate + NADPH + H+ (R00114, EC 1.4.1.13). Catalysed by glutamate synthase (NADPH) large chain: gltB.
CO2 => HCO3-. HCO3- + H+ <=> CO2 + H2O (R10092, EC 4.2.1.1). Catalysed by carbonic anhydrase: PY247_00345.
2-Nitropropane => Nitrite. Ethylnitronate + Oxygen + Reduced FMN <=> Acetaldehyde + Nitrite + FMN + H2O (R00025, EC 1.13.12.16). Catalysed by nitronate monooxygenase: PY247_00270, PY247_16545.
Formamide => Ammonia + Formate. Formamide + H2O <=> Formate + Ammonia (R00524, EC 3.5.1.49). Catalysed by formamidase: PY247_20380.
